Organism: Punica granatum
Source: MapMan bin assignment (PLAZA 5.0)

Genes assigned to this bin (3):
- PGR119G1928
- PGR042G1389
- PGR042G1932

MapMan bin: Lipid metabolism > fatty acid biosynthesis > mitochondrial fatty acid synthase (mtFAS) system > acyl carrier protein (mtACP)
Identifier: 5.1.5.1
Parent bin: Lipid metabolism > fatty acid biosynthesis > mitochondrial fatty acid synthase (mtFAS) system
